Propanoate metabolism in Bhargavaea massiliensis
Subsystem of 2697500.4 (emmamglass/ProbioticsAndWomensHealth), a genome-scale metabolic model of Bhargavaea massiliensis. It holds 5 reactions and 5 genes.
The model file names no subsystems; reactions are grouped by the subsystem or pathway that their identifiers have in BiGG, VMH, KEGG or MetaCyc, so a group may be only a fragment of its pathway.
Identifiers like baco:OXB_3292 are KEGG genes, often of other species, which seem to stand in for this genome's matching genes.

1. ATP:propanoate adenyltransferase, EC 6.2.1.1, 6.2.1.17
   Propionate + ATP → Propionyladenylate + PPi  (cytosol)
   Genes: baco:OXB_3292 or bfd:NCTC4823_03050 or baco:OXB_3310

2. Propionyladenylate:Coa Propionyltransferase, EC 6.2.1.1, 6.2.1.17
   CoA + Propionyladenylate ⇌ AMP + H+ + Propionyl-CoA  (cytosol)
   Genes: baco:OXB_3292 or bfd:NCTC4823_03050 or baco:OXB_3310

3. Propanoyl-Coa:Formate C-Propanoyltransferase, EC 2.3.1.-, 2.3.1.54
   CoA + 2-Oxobutyrate ⇌ Formate + Propionyl-CoA  (cytosol)

4. Propane-1,3-diol:NAD+ 1-oxidoreductase, EC 1.1.1.1, 1.1.1.202
   Propanal + NADH + H+ ⇌ Optal + NAD  (cytosol)
   Genes: bce:BC2176

5. Glycerone-Phosphate Phosphate-Lyase (Methylglyoxal-Forming), EC 4.2.3.3
   Glycerone-phosphate → Phosphate + 2-Oxopropanal  (cytosol)
   Genes: bthv:CQJ30_11270

Genes: baco:OXB_3292, bfd:NCTC4823_03050, baco:OXB_3310, bce:BC2176, bthv:CQJ30_11270